# C5-Branched dibasic acid metabolism - Sphingobium sp. TKS
KEGG pathway spht00660
Organism: Sphingobium sp. TKS (Prokaryotes > Bacteria > Alphaproteobacteria > Sphingobium)
The steps and any description are KEGG's general ones. This genome's genes are matched to them by orthology.
Class: Metabolism > Carbohydrate metabolism

## Isoleucine biosynthesis, pyruvate => 2-oxobutanoate (module M00535, partly present)
Step 1: Pyruvate => (R)-2-Methylmalate. Reaction R07399. No gene is listed for this step.
Step 2: (R)-2-Methylmalate <=> 2-Methylmaleate. (R)-2-Methylmalate <=> 2-Methylmaleate + H2O (R03896, EC 4.2.1.35). Catalysed by 3-isopropylmalate/(R)-2-methylmalate dehydratase large subunit: K426_06355, K426_28440; 3-isopropylmalate/(R)-2-methylmalate dehydratase small subunit: leuD (K426_06360), K426_28435.
Step 3: 2-Methylmaleate <=> D-erythro-3-Methylmalate. 2-Methylmaleate + H2O <=> D-erythro-3-Methylmalate (R03898, EC 4.2.1.35). Catalysed by 3-isopropylmalate/(R)-2-methylmalate dehydratase large subunit: K426_06355, K426_28440; 3-isopropylmalate/(R)-2-methylmalate dehydratase small subunit: leuD, K426_28435.
Step 4: D-erythro-3-Methylmalate <=> 2-Oxobutanoate. 2-Oxobutanoate + CO2 + NADH + H+ <=> D-erythro-3-Methylmalate + NAD+ (R00994, EC 1.1.1.85). Catalysed by 3-isopropylmalate dehydrogenase: K426_09405.

## Further reactions
* Pyruvate => (S)-2-Acetolactate. (S)-2-Acetolactate + CO2 <=> 2 Pyruvate (R00226, EC 2.2.1.6). Catalysed by acetolactate synthase I/II/III large subunit: K426_12040; acetolactate synthase I/III small subunit: ilvH (K426_12030).
* Itaconate <=> Itaconyl-CoA. ATP + Itaconate + CoA <=> ADP + Orthophosphate + Itaconyl-CoA (R02404, EC 6.2.1.5). Catalysed by succinyl-CoA synthetase alpha subunit: K426_14875; succinyl-CoA synthetase beta subunit: sucC (K426_07310).
* Itaconyl-CoA <=> Itaconate. Succinyl-CoA + Itaconate <=> Succinate + Itaconyl-CoA (R02407, EC 2.8.3.-). Catalysed by itaconate CoA-transferase: K426_04025; itaconate CoA-transferase: K426_18730.
* (S)-2-Methylmalate <=> (3S)-Citramalyl-CoA. Succinyl-CoA + (S)-2-Methylmalate <=> Succinate + (3S)-Citramalyl-CoA (R03154, EC 2.8.3.22). Catalysed by itaconate CoA-transferase: K426_18730.
